A KEGG organism pathway
Organism: Phasianus colchicus (Ring-necked pheasant) (Eukaryotes > Animals > Birds > Galliformes)
Projected from a reference pathway through KEGG orthologs, so not all of it need apply to this organism.

## Genes
  TYRO3 (116229207): tyrosine-protein kinase receptor TYRO3 [K05116; EC 2.7.10.1]
  116232111: hepatitis A virus cellular receptor 1 homolog isoform X1 [K20413]
  MXRA8 (116242698): matrix remodeling-associated protein 8 [K24402]
  PHB1 (116233741): prohibitin [K17080]

Name of this pathway: Virion - Flavivirus and Alphavirus - Phasianus colchicus (Ring-necked pheasant)
KEGG pathway pcoc03264
Class: Genetic Information Processing > Information processing in viruses
